Amino acid catabolism

Organism: Prunus persica
Source: Plant Reactome R-PPE-5655124; GO: amino acid catabolic process (GO:0009063)

Inferred computationally, by protein orthology, from the curated rice pathway; names of forms and residue numbers follow that pathway's proteins.

Part of: Amino acid metabolism
Child pathways:
- Asparagine degradation I
- Glutamate degradation
- Lysine degradation II
- Phenylalanine degradation III
- Threonine degradation
- tyrosine degradation I
- Proline degradation
- Valine degradation
- Cysteine degradation

Participating genes (sub-pathways included) (55): LOC109946526, LOC18765981, LOC18766018, LOC18766367, LOC18766536, LOC18766820, LOC18766879, LOC18766983, LOC18766998, LOC18767948, LOC18769367, LOC18770979, LOC18771931, LOC18771997, LOC18772177, LOC18772763, LOC18773680, LOC18774142, LOC18774311, LOC18774398, LOC18774576, LOC18775260, LOC18775399, LOC18775774, LOC18775810, LOC18775971, LOC18777134, LOC18778265, LOC18778817, LOC18779441, LOC18780245, LOC18780443, LOC18780545, LOC18780785, LOC18780924, LOC18780967, LOC18781566, LOC18781756, LOC18782019, LOC18782301, LOC18782593, LOC18783516, LOC18784973, LOC18786835, LOC18787104, LOC18787542, LOC18790222, LOC18790558, LOC18790570, LOC18790912, LOC18791153, LOC18791833, LOC18792423, LOC18793981, PRUPE_5G209200